L-histidine biosynthesis in Roseateles oligotrophus

Class: Amino-acid biosynthesis. Proteins placed by automatic annotation (unreviewed entries).

Sub-pathway: L-histidine from 5-phospho-alpha-D-ribose 1-diphosphate
Step 1 of 9: ATP phosphoribosyltransferase (EC 2.4.2.17). Genes: hisG (HNP55_004362, A0A840LCC2)
  1-(5-phospho-beta-D-ribosyl)-ATP + diphosphate = 5-phospho-alpha-D-ribose 1-diphosphate + ATP [RHEA:18473]
Step 2 of 9: phosphoribosyl-ATP diphosphatase (EC 3.6.1.31). Genes: hisE (HNP55_000846, A0A840L3F5)
  1-(5-phospho-beta-D-ribosyl)-ATP + H2O = 1-(5-phospho-beta-D-ribosyl)-5'-AMP + diphosphate + H(+) [RHEA:22828]
Step 3 of 9: phosphoribosyl-AMP cyclohydrolase (EC 3.5.4.19); phosphoribosyl-ATP diphosphatase (EC 3.6.1.31). Genes: hisI (HNP55_000847, A0A840L6N9)
  1-(5-phospho-beta-D-ribosyl)-5'-AMP + H2O = 1-(5-phospho-beta-D-ribosyl)-5-[(5-phospho-beta-D-ribosylamino)methylideneamino]imidazole-4-carboxamide [RHEA:20049]
  1-(5-phospho-beta-D-ribosyl)-ATP + H2O = 1-(5-phospho-beta-D-ribosyl)-5'-AMP + diphosphate + H(+) [RHEA:22828]
Step 4 of 9: 1-(5-phosphoribosyl)-5-[(5-phosphoribosylamino)methylideneamino]imidazole-4-carboxamide isomerase (EC 5.3.1.16). Genes: hisA (HNP55_004352, A0A840LCB2)
  1-(5-phospho-beta-D-ribosyl)-5-[(5-phospho-beta-D-ribosylamino)methylideneamino]imidazole-4-carboxamide = 5-[(5-phospho-1-deoxy-D-ribulos-1-ylimino)methylamino]-1-(5-phospho-beta-D-ribosyl)imidazole-4-carboxamide [RHEA:15469]
Step 5 of 9: imidazole glycerol-phosphate synthase (EC 4.3.2.10). Genes: HNP55_000910 (A0A840L6Z3), hisF (HNP55_004351, A0A840LIJ0)
  5-[(5-phospho-1-deoxy-D-ribulos-1-ylimino)methylamino]-1-(5-phospho-beta-D-ribosyl)imidazole-4-carboxamide + L-glutamine = D-erythro-1-(imidazol-4-yl)glycerol 3-phosphate + 5-amino-1-(5-phospho-beta-D-ribosyl)imidazole-4-carboxamide + L-glutamate + H(+) [RHEA:24793]
Step 5 of 9: imidazole glycerol-phosphate synthase (EC 4.3.2.10); glutaminase (EC 3.5.1.2). Genes: hisH (HNP55_000909, A0A840L1S2), hisH (HNP55_004353, A0A840LDM0)
  5-[(5-phospho-1-deoxy-D-ribulos-1-ylimino)methylamino]-1-(5-phospho-beta-D-ribosyl)imidazole-4-carboxamide + L-glutamine = D-erythro-1-(imidazol-4-yl)glycerol 3-phosphate + 5-amino-1-(5-phospho-beta-D-ribosyl)imidazole-4-carboxamide + L-glutamate + H(+) [RHEA:24793]
  L-glutamine + H2O = L-glutamate + NH4(+) [RHEA:15889]
Step 6 of 9: imidazoleglycerol-phosphate dehydratase (EC 4.2.1.19). Genes: hisB (HNP55_004354, A0A840LGR5)
  D-erythro-1-(imidazol-4-yl)glycerol 3-phosphate = 3-(imidazol-4-yl)-2-oxopropyl phosphate + H2O [RHEA:11040]
Step 7 of 9: histidinol-phosphate transaminase (EC 2.6.1.9). Genes: hisC (HNP55_004355, A0A840LGS1)
  L-histidinol phosphate + 2-oxoglutarate = 3-(imidazol-4-yl)-2-oxopropyl phosphate + L-glutamate [RHEA:23744]
Step 9 of 9: histidinol dehydrogenase (EC 1.1.1.23). Genes: hisD (HNP55_004361, A0A840LIK0)
  L-histidinol + 2 NAD(+) + H2O = L-histidine + 2 NADH + 3 H(+) [RHEA:20641]

Not placed at a step:
Other members. Genes: hisZ (HNP55_000598, A0A840L5J5)
